EMBL GEMs Polaribacter atrinae KACC 17473: Amino Acid Metabolism
Organism: Polaribacter atrinae KACC 17473
4 reactions and 2 genes.
The model file names no subsystems; reactions are grouped by the subsystem or pathway that their identifiers have in BiGG, VMH, KEGG or MetaCyc, so a group may be only a fragment of its pathway.

1. L-alanine dehydrogenase (ALAD_L), EC 1.4.1.1
   L-Alanine + H2O + Nicotinamide adenine dinucleotide → H+ + Nicotinamide adenine dinucleotide - reduced + Ammonium + Pyruvate  (cytosol)
   Genes: WP_068452446.1

2. Phenylacetate-CoA ligase (indoleacetate) (PACCOAL3)
   ATP + Coenzyme A + Indole 3 acetate → AMP + Diphosphate + S-2-(indol-3-yl)acetyl-CoA  (cytosol)

3. PUTA3, EC 1.2.1.88
   L-Glutamate 5-semialdehyde + H2O + Nicotinamide adenine dinucleotide → L-Glutamate + 2 H+ + Nicotinamide adenine dinucleotide - reduced  (cytosol)
   Genes: WP_068449809.1

4. Phosphoserine:homoserine phosphotransferase (STPT1)
   L-Homoserine + O-Phospho-L-serine → O-Phospho-L-homoserine + L-Serine  (cytosol)

Genes: WP_068452446.1, WP_068449809.1